UMP biosynthesis via de novo pathway in Fusarium zealandicum

Class: Pyrimidine metabolism. Proteins placed by automatic annotation (unreviewed entries).

Sub-pathway: (S)-dihydroorotate from bicarbonate
Step 2 of 3: aspartate carbamoyltransferase (EC 2.1.3.2); carbamoyl-phosphate synthase (glutamine-hydrolyzing) (EC 6.3.5.5); carbamoyl-phosphate synthase (ammonia) (EC 6.3.4.16); glutaminase (EC 3.5.1.2). Genes: FZEAL_16 (A0A8H4UVK1)
  carbamoyl phosphate + L-aspartate = N-carbamoyl-L-aspartate + phosphate + H(+) [RHEA:20013]
  hydrogencarbonate + L-glutamine + 2 ATP + H2O = carbamoyl phosphate + L-glutamate + 2 ADP + phosphate + 2 H(+) [RHEA:18633]
  hydrogencarbonate + NH4(+) + 2 ATP = carbamoyl phosphate + 2 ADP + phosphate + 2 H(+) [RHEA:18029]
  L-glutamine + H2O = L-glutamate + NH4(+) [RHEA:15889]

Sub-pathway: UMP from orotate
Step 1 of 2: orotate phosphoribosyltransferase (EC 2.4.2.10). Genes: FZEAL_9777 (A0A8H4U8S6)
  orotidine 5'-phosphate + diphosphate = orotate + 5-phospho-alpha-D-ribose 1-diphosphate [RHEA:10380]

Not placed at a step:
Member: dihydroorotate oxidase (fumarate) (EC 1.3.98.1). Genes: FZEAL_342 (A0A8H4XQE7)
  (S)-dihydroorotate + fumarate = orotate + succinate [RHEA:30059]
Other members. Genes: FZEAL_8107 (A0A8H4UFG4), FZEAL_9755 (A0A8H4XF34)
